Alanine and aspartate metabolism in Alloprevotella rava F0323
Subsystem of AGORA2 Alloprevotella rava F0323, a genome-scale metabolic model of Alloprevotella rava F0323, version 2.01. It holds 4 reactions and 6 genes.

1. Alanine Racemase (ALAR), EC 5.1.1.1
   L-alanine <=> D-alanine  (cytosol)
   Genes: HMPREF9332_RS02785

2. D-alanine--D-alanine ligase (EC 6.3.2.4) (ALAALA)
   2 D-alanine + ATP => ADP + D-Alanyl-D-alanine + proton + hydrogenphosphate  (cytosol)

3. asparagine synthetase (ASNS2), EC 6.3.1.1
   L-aspartate + ATP + Ammonium => AMP + L-asparagine + proton + Diphosphate  (cytosol)
   Genes: HMPREF9332_RS02945

4. Aspartate Transaminase (ASPTA), EC 2.6.1.1
   2-Oxoglutarate + L-aspartate <=> L-glutamate + Oxaloacetate  (cytosol)
   Genes: HMPREF9332_RS07475 or HMPREF9332_RS00025 or HMPREF9332_RS05040 or HMPREF9332_RS05465